A KEGG organism pathway
Organism: Methanospirillum hungatei (Prokaryotes > Archaea > Methanobacteriota > Methanospirillum)
Genes are placed on KEGG's reference pathway by orthology. The organism may not use every step.

## Reactions
1D-myo-Inositol 3-phosphate => myo-Inositol. 1D-myo-Inositol 3-phosphate + H2O <=> myo-Inositol + Orthophosphate (R01187, EC 3.1.3.25). Catalysed by myo-inositol-1(or 4)-monophosphatase: Mhun_0903.
Inositol 1-phosphate => myo-Inositol. Inositol 1-phosphate + H2O <=> myo-Inositol + Orthophosphate (R01185, EC 3.1.3.25). Catalysed by myo-inositol-1(or 4)-monophosphatase: Mhun_0903.
Glycerone phosphate => D-Glyceraldehyde 3-phosphate. D-Glyceraldehyde 3-phosphate <=> Glycerone phosphate (R01015, EC 5.3.1.1). Catalysed by triosephosphate isomerase (TIM): Mhun_1027.
myo-Inositol 4-phosphate => myo-Inositol. myo-Inositol 4-phosphate + H2O <=> myo-Inositol + Orthophosphate (R01186, EC 3.1.3.25). Catalysed by myo-inositol-1(or 4)-monophosphatase: Mhun_0903.

Name of this pathway: Inositol phosphate metabolism - Methanospirillum hungatei
KEGG pathway mhu00562
Class: Metabolism > Carbohydrate metabolism
